NAD(+) biosynthesis in Paraburkholderia sartisoli

Class: Cofactor biosynthesis. Proteins placed by automatic annotation (unreviewed entries).

Sub-pathway: iminoaspartate from L-aspartate (dehydrogenase route)
Step 1 of 1: aspartate dehydrogenase (EC 1.4.1.21). Genes: nadX (SAMN05192564_10888, A0A1H4HCW9)
  L-aspartate + NAD(+) + H2O = oxaloacetate + NH4(+) + NADH + H(+) [RHEA:11788]
  L-aspartate + NADP(+) + H2O = oxaloacetate + NH4(+) + NADPH + H(+) [RHEA:11784]

Sub-pathway: iminoaspartate from L-aspartate (oxidase route)
Step 1 of 1: L-aspartate oxidase (EC 1.4.3.16). Genes: SAMN05192564_101482 (A0A1H3YXR6)
  L-aspartate + O2 = iminosuccinate + H2O2 [RHEA:25876]

Sub-pathway: nicotinate D-ribonucleotide from nicotinate
Step 1 of 1: nicotinate phosphoribosyltransferase (EC 6.3.4.21). Genes: pncB (SAMN05192564_101763, A0A1H3ZJ28)
  5-phospho-alpha-D-ribose 1-diphosphate + nicotinate + ATP + H2O = nicotinate beta-D-ribonucleotide + ADP + phosphate + diphosphate [RHEA:36163]

Sub-pathway: quinolinate from L-kynurenine
Step 2 of 3: kynureninase (EC 3.7.1.3). Genes: kynU (SAMN05192564_101411, A0A1H3YRA1)
  3-hydroxy-L-kynurenine + H2O = 3-hydroxyanthranilate + L-alanine + H(+) [RHEA:25143]
  L-kynurenine + H2O = anthranilate + L-alanine + H(+) [RHEA:16813]

Sub-pathway: quinolinate from iminoaspartate
Step 1 of 1: quinolinate synthase (EC 2.5.1.72). Genes: nadA (SAMN05192564_101480, A0A1H3YWK9)
  iminosuccinate + dihydroxyacetone phosphate = quinolinate + phosphate + 2 H2O + H(+) [RHEA:25888]

Sub-pathway: nicotinate D-ribonucleotide from quinolinate
Step 1 of 1: nicotinate-nucleotide diphosphorylase (carboxylating) (EC 2.4.2.19). Genes: SAMN05192564_101481 (A0A1H3YW94)
  nicotinate beta-D-ribonucleotide + CO2 + diphosphate = quinolinate + 5-phospho-alpha-D-ribose 1-diphosphate + 2 H(+) [RHEA:12733]

Sub-pathway: deamido-NAD(+) from nicotinate D-ribonucleotide
Step 1 of 1: nicotinate-nucleotide adenylyltransferase (EC 2.7.7.18). Genes: SAMN05192564_10287 (A0A1H4C2V3)
  nicotinate beta-D-ribonucleotide + ATP + H(+) = deamido-NAD(+) + diphosphate [RHEA:22860]

Sub-pathway: NAD(+) from deamido-NAD(+) (L-Gln route)
Step 1 of 1: NAD(+) synthase (glutamine-hydrolyzing) (EC 6.3.5.1). Genes: nadE (SAMN05192564_102187, A0A1H4C936)
  deamido-NAD(+) + L-glutamine + ATP + H2O = L-glutamate + AMP + diphosphate + NAD(+) + H(+) [RHEA:24384]

Sub-pathway: NAD(+) from deamido-NAD(+) (ammonia route)
Step 1 of 1: NAD(+) synthase (EC 6.3.1.5). Genes: nadE (SAMN05192564_10714, A0A1H4H0C5)
  deamido-NAD(+) + NH4(+) + ATP = AMP + diphosphate + NAD(+) + H(+) [RHEA:21188]
